ENDOD1
Organism: Homo sapiens
Evidence: text mining, prediction, high-throughput screens or automatic expansion of pathway diagrams; not curated as such by hand
Identifier: O94919
Protein name: Endonuclease domain-containing 1 protein

Text-mined or predicted regulation:
1. Transcription factors without a cited paper, each regulates transcription of ENDOD1: CTCF, E2F4, EGR1, ESR1, FOS, GATA2, GATA3, HNF4A, MITF, SPI1, STAT1, TFAP2C [PAZAR, DoRothEA confidence D]; KMT2A [ReMap, DoRothEA confidence D]